Quinolate metabolism in Struthio camelus australis

Class: Secondary metabolite metabolism. Proteins placed by automatic annotation (unreviewed entries).

Member: aminocarboxymuconate-semialdehyde decarboxylase (EC 4.1.1.45). Genes: N308_13475 (A0A093HUB9)
  (2Z,4Z)-2-amino-3-carboxymuconate 6-semialdehyde + H(+) = 2-aminomuconate 6-semialdehyde + CO2 [RHEA:16557]
